Pathway: Taurine and hypotaurine metabolism - Microbacterium sp. No. 7
KEGG pathway mio00430
Organism: Microbacterium sp. No. 7 (Prokaryotes > Bacteria > Actinomycetota > Microbacterium)
Derived from the reference map by orthology, which does not show that the pathway is active here.
Class: Metabolism > Metabolism of other amino acids

## Phosphate acetyltransferase-acetate kinase pathway, acetyl-CoA => acetate (module M00579, complete in this genome)
Step 1: Acetyl-CoA <=> Acetyl phosphate. Acetyl-CoA + Orthophosphate <=> CoA + Acetyl phosphate (R00230, EC 2.3.1.8). Catalysed by phosphate acetyltransferase: AOA12_05820.
Step 2: Acetyl phosphate <=> Acetate. ATP + Acetate <=> ADP + Acetyl phosphate (R00315, EC 2.7.2.1). Catalysed by acetate kinase: AOA12_05825.

## Further reactions
* 2-Oxoglutarate + Taurine => L-Glutamate + Sulfoacetaldehyde. Taurine + 2-Oxoglutarate <=> Sulfoacetaldehyde + L-Glutamate (R01684, EC 2.6.1.55). Catalysed by taurine---2-oxoglutarate transaminase: AOA12_17285, AOA12_19320.
* L-Glutamate => 2-Oxoglutarate. L-Glutamate + NAD+ + H2O <=> 2-Oxoglutarate + Ammonia + NADH + H+ (R00243, EC 1.4.1.2). Catalysed by glutamate dehydrogenase: AOA12_00105.

## Modules complete in this genome
* Phosphate acetyltransferase-acetate kinase pathway, acetyl-CoA => acetate (M00579)
